One subsystem of EMBL GEMs Nitritalea halalkaliphila LW7, a genome-scale metabolic model of Nitritalea halalkaliphila LW7: 5 reactions and 3 genes.
The model file names no subsystems; reactions are grouped by the subsystem or pathway that their identifiers have in BiGG, VMH, KEGG or MetaCyc, so a group may be only a fragment of its pathway.

1. Dehydroshikimate dehydratase, EC 4.2.1.118
   3-Dehydroshikimate => H2O + 3,4-Dihydroxybenzoate  (cytosol)

2. Protocatechuate 3 4 dioxygenase, EC 1.13.11.3
   O2 + 3,4-Dihydroxybenzoate => 2 H+ + Cis,cis-Butadiene-1,2,4-tricarboxylate  (cytosol)

3. MUCCY kt, EC 5.5.1.2
   H+ + Cis,cis-Butadiene-1,2,4-tricarboxylate => 4-Carboxymuconolactone  (cytosol)
   Genes: WP_009055861.1

4. 4CMLCL kt, EC 4.1.1.44
   H+ + 4-Carboxymuconolactone => CO2 + 5-Oxo-4,5-dihydrofuran-2-acetate  (cytosol)
   Genes: WP_009055855.1

5. 3-oxoadipate enol-lactone hydrolase, EC 3.1.1.24
   H2O + 5-Oxo-4,5-dihydrofuran-2-acetate => H+ + 3-Oxoadipate  (cytosol)
   Genes: WP_009055853.1

Subsystem: Aromatic Compounds Degradation, B Ketoadipate pathway